Rap1 signalling

Organism: Sus scrofa
Source: Reactome R-SSC-392517

Inferred computationally, by protein orthology, from the curated human pathway; names of forms and residue numbers follow that pathway's proteins.

Part of: Adaptive Immune System

Evidence (PubMed): 16076873

Steps in order:

(1) PKA/PKG phosphorylate Rap1GAP2
Equation: ATP + RAP1GAP2 -> ADP + phospho-RAP1GAP2
Location: cytosol
Enzyme or catalyst: PKA catalytic subunits, PKG type I, protein serine/threonine kinase activity (EC 2.7.11.-)
Where:
  phospho-RAP1GAP2: with O-phospho-L-serine at 7
  PKA catalytic subunits, PKG type I = any of PRKG1-1, PRKACA
Evidence (PubMed): 15632203
Next: step 2

(2) 14-3-3 proteins beta and zeta bind and inhibit Rap1Gap2
Equation: YWHAB + RAP1GAP2 -> RAP1GAP2:14-3-3beta, zeta
Location: cytosol
Inhibited by: phospho-RAP1GAP2
Where:
  RAP1GAP2:14-3-3beta, zeta = complex of YWHAB, RAP1GAP2
Evidence (PubMed): 18039662, 15632203
Next: step 6

(3) Activation of EPACs by cAMP
Equation: Rap1 cAMP-GEFs [plasma membrane] + 2 cAMP [cytosol] -> Rap1 cAMP-GEFs:cAMP [cytosol]
Where:
  Rap1 cAMP-GEFs = any of RAPGEF3, RAPGEF4
  cAMP = 3',5'-cyclic AMP(1-)
  Rap1 cAMP-GEFs:cAMP = complex of Rap1 cAMP-GEFs, cAMP
Evidence (PubMed): 16076873, 9789079
Next: step 4

(4) Activation of Rap1 by membrane-associated GEFs
Equation: GTP [cytosol] + RAP1:GDP [plasma membrane] -> GDP [cytosol] + RAP1:GTP [plasma membrane]
Enzyme or catalyst: Rap1 cAMP-GEFs [plasma membrane], guanyl-nucleotide exchange factor activity
Where:
  RAP1:GDP = complex of RAP1, GDP
  RAP1 = any of RAP1A, RAP1B
  RAP1:GTP = complex of RAP1, GTP
Evidence (PubMed): 16076873, 12585966, 16757337, 15469846, 15334074
Next: step 6
Leads on, in another pathway, to: Translocation of RIAM to plasma membrane (in Integrin signaling)

(5) Activation of Rap1 by cytosolic GEFs
Equation: GTP [cytosol] + RAP1:GDP [plasma membrane] -> GDP [cytosol] + RAP1:GTP [plasma membrane]
Enzyme or catalyst: CalDAG-GEFs:DAG:Ca2+ [plasma membrane], guanyl-nucleotide exchange factor activity
Where:
  CalDAG-GEFs:DAG:Ca2+ = complex of CalDAG-GEFs, Ca2+, DAG
  CalDAG-GEFs = any of RASGRP2, RASGRP1
  DAG = 1,2-diacyl-sn-glycerol
Evidence (PubMed): 16076873, 12585966, 16757337, 15469846, 15334074
Next: step 6
Leads on, in another pathway, to: Translocation of RIAM to plasma membrane (in Integrin signaling)

(6) Rap1 signal termination by Rap1GAPs
Equation: RAP1:GTP [plasma membrane] -> PPi [cytosol] + RAP1:GDP [plasma membrane]
Enzyme or catalyst: Rap1 GTPase-activating proteins [cytosol], GTPase activator activity
Inhibited by: RAP1GAP2:14-3-3beta, zeta [cytosol]
Where:
  Rap1 GTPase-activating proteins = any of SIPA1, RAP1GAP, RAP1GAP2
Evidence (PubMed): 9346962, 16076873, 1846040, 15632203

Genes (12): PRKACA, PRKG1, RAP1A, RAP1B, RAP1GAP, RAP1GAP2, RAPGEF3, RAPGEF4, RASGRP1, RASGRP2, SIPA1, YWHAB